One subsystem of Gut microbiome atlas model msp_0197, a genome-scale metabolic model of Megasphaera sp. BL7 & NM10 (metagenomic species pangenome msp_0197): 17 reactions.
The model file names no subsystems; reactions are grouped by the subsystem or pathway that their identifiers have in BiGG, VMH, KEGG or MetaCyc, so a group may be only a fragment of its pathway.

1. (R)-Mevalonate:NAD+ oxidoreductase (CoA-acetylating), EC 1.1.1.88
   2 NAD + CoA + Mevalonic acid <=> 2 NADH + 2 H+ + HMG-CoA  (cytosol)

2. ATP:(R)-mevalonate 5-phosphotransferase, EC 2.7.1.36
   ATP + Mevalonic acid => ADP + 5-phosphomevalonate  (cytosol)

3. ATP:(R)-5-phosphomevalonate phosphotransferase, EC 2.7.4.2
   ATP + 5-phosphomevalonate <=> ADP + 5-diphosphomevalonate  (cytosol)

4. ATP:(R)-5-diphosphomevalonate carboxy-lyase (dehydrating), EC 4.1.1.33
   ATP + 5-diphosphomevalonate => ADP + Phosphate + CO2 + Isopentenyldiphosphate  (cytosol)

5. Isopentenyl-diphosphate delta3-delta2-isomerase, EC 5.3.3.2
   Isopentenyldiphosphate <=> DMAPP  (cytosol)

6. Dimethylallyl-diphosphate:isopentenyl-diphosphate, EC 2.5.1.1, 2.5.1.10, 2.5.1.29
   Isopentenyldiphosphate + DMAPP => PPi + Geranyldiphosphate  (cytosol)

7. Geranyl-diphosphate:isopentenyl-diphosphate geranyltrans-transferase, EC 2.5.1.1, 2.5.1.10, 2.5.1.29
   Isopentenyldiphosphate + Geranyldiphosphate => PPi + Farnesyldiphosphate  (cytosol)

8. trans,trans-Farnesyl-diphosphate:isopentenyl-diphosphate, EC 2.5.1.29
   Isopentenyldiphosphate + Farnesyldiphosphate => PPi + Geranylgeranyl diphosphate  (cytosol)

9. decaprenyl synthase, EC 2.5.1.91
   7 Isopentenyldiphosphate + Farnesyldiphosphate => 7 PPi + all trans Decaprenyl diphosphate  (cytosol)

10. di-trans,poly-cis-Decaprenyl-diphosphate:isopentenyl-diphosphate, EC 2.5.1.31
   7 Isopentenyldiphosphate + trans,trans,cis-Geranylgeranyl diphosphate => 7 PPi + Bactoprenyl diphosphate  (cytosol)

11. CTP: 2-C-Methyl-D-erythritol 4-phosphate cytidylyltransferase, EC 2.7.7.60
   CTP + 2-C-methyl-D-erythritol4-phosphate <=> PPi + 4--cytidine5-diphospho-2-C-methyl-D-erythritol  (cytosol)

12. ATP: 4-(Cytidine 5'-diphospho)-2-C-methyl-D-erythritol, EC 2.7.1.148
   ATP + 4--cytidine5-diphospho-2-C-methyl-D-erythritol <=> ADP + 2-phospho-4--cytidine5-diphospho-2-C-methyl-D-erythritol  (cytosol)

13. 2-Phospho-4-(cytidine 5'-diphospho)-2-C-methyl-D-erythritol, EC 4.6.1.12
   CMP + 2-C-methyl-D-erythritol2-4-cyclodiphosphate => 2-phospho-4--cytidine5-diphospho-2-C-methyl-D-erythritol  (cytosol)

14. 1-Deoxy-D-xylulose-5-phosphate isomeroreductase, EC 1.1.1.267
   NADP + 2-C-methyl-D-erythritol4-phosphate <=> NADPH + H+ + 1-deoxy-D-xylulose5-phosphate  (cytosol)

15. (E)-4-hydroxy-3-methylbut-2-en-1-yl-diphosphate:oxidized ferredoxinoxidoreductase (hydrating), EC 1.17.7.1
   2-C-methyl-D-erythritol2-4-cyclodiphosphate + 2 Reducedferredoxin <=> H2O + 1-Hydroxy-2-methyl-2-butenyl 4-diphosphate + 2 Oxidizedferredoxin  (cytosol)

16. isopentenyl-diphosphate:NAD(P)+ oxidoreductase, EC 1.17.1.2
   NADPH + H+ + 1-Hydroxy-2-methyl-2-butenyl 4-diphosphate => H2O + NADP + Isopentenyldiphosphate  (cytosol)

17. 1-hydroxy-2-methyl-2-(E)-butenyl 4-diphosphate reductase (dmpp), EC 1.17.1.2
   NADH + H+ + 1-Hydroxy-2-methyl-2-butenyl 4-diphosphate => H2O + NAD + DMAPP  (cytosol)

Subsystem: Terpenoid backbone biosynthesis